L-nicotianamine biosynthesis

Organism: Prunus avium
Source: SweetcherryCyc enzyme list, placed on PMN pathways by enzyme name (computationally predicted pathway/genome database)

Identifier: PWY-5957
Synonyms: NA biosynthesis
Pathway class: Secondary Metabolite Biosynthesis
Evidence in the reference record: experimental
References: PMID 14690510

Summary (from the reference record of this pathway):
L-nicotianamine (NA) is ubiquitous throughout the plant kingdom acting as general chelator and is implicated in the maintenance of Fe homeostasis. Several studies have shown that L-nicotianamine is involved in long distance transport of metal ions and is directly associated with the regulation of metal transfer within cells [PMID 12782722]. L-nicotianamine is present in all plant organs but is never secreted out. Thus, NA has a physiological role in iron-trafficking internally [PMID 10069850]. Studies with transgenic Nicotiana tabacum plants have shown that L-nicotianamine affects flower morphogenesis at very low concentrations, normal flower development requires higher NA concentrations. L-nicotianamine and iron are required for normal flower development [PMID 12782722].

Steps:
1. S-adenosyl-L-methionine => 3 H+ + L-nicotianamine + 3 S-methyl-5'-thioadenosine (EC 2.5.1.43; 2.5.1.43-RXN)
   enzyme: nicotianamine synthase, encoded by PAV_SC0000907.1_G340.1.MK, PAV_SC0011585.1_G010.1.MK

Genes (2): NAS4, PAV_SC0011585.1_G010.1.MK
